Phase 2 - plateau phase

Organism: Xenopus tropicalis
Source: Reactome R-XTR-5576893; GO: cardiac conduction (GO:0061337)

Inferred computationally, by protein orthology, from the curated human pathway; names of forms and residue numbers follow that pathway's proteins.

Part of: Cardiac conduction

PMID: 21357845, 19808464

Steps (the source gives no order; links and order are inferred where one step's product is used by another):

Step 1: Class IV antihypertensives bind LTCC multimer
Inputs: LTCC multimer [plasma membrane] + Class IV antihypertensives [extracellular region]
Outputs: Class IV antihypertensives:LTCC multimer [plasma membrane]
Where:
  LTCC multimer = complex of Ghost homologue of CACNA1C, CACNB1, CACNA2D2a:CACNA2D2d, CACNG4,6,7,8
  CACNA2D2a:CACNA2D2d = complex of CACNA2D2(1002-1150), CACNA2D2(19-1001)
  CACNG4,6,7,8 = any of CACNG4, CACNG7
  Class IV antihypertensives = any of amlodipine, cilnidipine, clevidipine, diltiazem, felodipine, isradipine, nicardipine, nifedipine, nimodipine, nisoldipine, nitrendipine, verapamil, aranidipine, azelnidipine, barnidipine, benidipine, dexniguldipine, efonidipine, lacidipine, lercanidipine, levamlodipine, manidipine, nilvadipine
  amlodipine = amlodipine [Guide to Pharmacology:6981]
  cilnidipine = cilnidipine [Guide to Pharmacology:7767]
  clevidipine = clevidipine [Guide to Pharmacology:7468]
  diltiazem = diltiazem [Guide to Pharmacology:2298]
  felodipine = felodipine [Guide to Pharmacology:4190]
  isradipine = isradipine [Guide to Pharmacology:4488]
  nicardipine = nicardipine [Guide to Pharmacology:2559]
  nifedipine = nifedipine [Guide to Pharmacology:2514]
  nimodipine = nimodipine [Guide to Pharmacology:2523]
  nisoldipine = nisoldipine [Guide to Pharmacology:2524]
  nitrendipine = nitrendipine [Guide to Pharmacology:2334]
  verapamil = verapamil [Guide to Pharmacology:2406]
  aranidipine = aranidipine [Guide to Pharmacology:11744]
  azelnidipine = azelnidipine [PubChem Compound:65948]
  barnidipine = barnidipine [PubChem Compound:443869]
  benidipine = benidipine [Guide to Pharmacology:10159]
  dexniguldipine = dexniguldipine [Guide to Pharmacology:463]
  efonidipine = (-)-(R)-efonidipine [Guide to Pharmacology:2519]
  lacidipine = lacidipine [Guide to Pharmacology:11740]
  lercanidipine = lercanidipine [PubChem Compound:65866]
  levamlodipine = levamlodipine [PubChem Compound:9822750]
  manidipine = manidipine [Guide to Pharmacology:11739]
  nilvadipine = nilvadipine [Guide to Pharmacology:10160]
  Class IV antihypertensives:LTCC multimer = complex of LTCC multimer, Class IV antihypertensives
PMID: 7030005, 3552592, 1990741, 1711448, 3297616, 3065058, 3327673, 19337538, 8458178, 3891302, 12011649, 2408259, 6100818, 26056454, 25966690, 6428170, 6749351, 19384089, 9916609, 2039020, 10226758, 11136301, 3294021
Next: step 2

Step 2: LTCC multimer transports Ca2+ from extracellular region to cytosol
Inputs: Ca2+ [extracellular region]
Outputs: Ca2+ [cytosol]
Enzyme or catalyst: LTCC multimer [plasma membrane], voltage-gated calcium channel activity
Inhibitors (-): Class IV antihypertensives:LTCC multimer [plasma membrane]
PMID: 21127204, 8107964, 15000524, 22054663

Genes (4): cacna2d2, cacnb1, cacng4, cacng7